Fructose and mannose metabolism in Bacteroides pectinophilus ATCC 43243
Subsystem of AGORA2 Bacteroides pectinophilus ATCC 43243, a genome-scale metabolic model of Bacteroides pectinophilus ATCC 43243, version 2.01. It holds 5 reactions and 5 genes.

- D-Fructose 1-phosphate <-> Dihydroxyacetone phosphate + D-Glyceraldehyde in the cytosol. D-Fructose 1-Phosphate D-Glyceraldehyde-3-Phosphate-Lyase (EC 4.1.2.13), encoded by 483218.5.peg.2696.
- GDP + H+ + D-Mannose 1-phosphate -> GDP-alpha-D-mannose(2-) + phosphate in the cytosol. Mannose-1-Phosphate Guanylyltransferase (GDP) (EC 2.7.7.22), encoded by 483218.5.peg.129.
- GDP-alpha-D-mannose(2-) -> GDP-4-dehydro-6-deoxy-alpha-D-mannose(2-) + H2O in the cytosol. GDP-D-Mannose Dehydratase (EC 4.2.1.47), encoded by 483218.5.peg.131.
- GDP-4-dehydro-6-deoxy-alpha-D-mannose(2-) + H+ + NADPH -> GDP-L-fucose(2-) + NADP+ in the cytosol. GDP-L-Fucose Synthase (EC 1.1.1.271), encoded by 483218.5.peg.240.
- D-Mannose 6-phosphate <-> D-Fructose 6-phosphate in the cytosol. Mannose-6-Phosphate Isomerase (EC 5.3.1.8), encoded by 483218.5.peg.256.

Genes: 483218.5.peg.2696, 483218.5.peg.240, 483218.5.peg.131, 483218.5.peg.129, 483218.5.peg.256